A KEGG organism pathway
Organism: Geomonas oryzisoli (Prokaryotes > Bacteria > Thermodesulfobacteriota > Geomonas)
Derived from the reference map by orthology, which does not show that the pathway is active here.
Only part of this genome's gene assignments is listed here.

[Genes]
  mraY (KP004_01650): phospho-N-acetylmuramoyl-pentapeptide-transferase [K01000; EC 2.7.8.13]
  alr (KP004_16620): alanine racemase [K01775; EC 5.1.1.1]
  KP004_01680: D-alanine--D-alanine ligase [K01921; EC 6.3.2.4]
  KP004_01645: UDP-N-acetylmuramoyl-tripeptide--D-alanyl-D-alanine ligase [K01929; EC 6.3.2.10]
  murG (KP004_01665): undecaprenyldiphospho-muramoylpentapeptide beta-N-acetylglucosaminyltransferase [K02563; EC 2.4.1.227]

This pathway is Vancomycin resistance - Geomonas oryzisoli.
KEGG pathway ger01502
Class: Human Diseases > Drug resistance: antimicrobial
